# Peroxisome - Cylindrospermopsis curvispora
KEGG pathway ccur04146
Organism: Cylindrospermopsis curvispora (Prokaryotes > Bacteria > Cyanobacteriota > Raphidiopsis)
Projected from a reference pathway through KEGG orthologs, so not all of it need apply to this organism.
Only part of this genome's gene assignments is listed here.
Class: Cellular Processes > Transport and catabolism

## Genes
- IAR63_16815: NADP-dependent isocitrate dehydrogenase [K00031; EC 1.1.1.42]
- IAR63_03205: long-chain fatty acid--CoA ligase [K01897; EC 6.2.1.3]
- IAR63_17195: superoxide dismutase [K04564; EC 1.15.1.1]
